AGORA2 Lachnobacterium bovis AE2004: Pyrimidine catabolism
Organism: Lachnobacterium bovis AE2004
7 reactions and 6 genes.
Reactions are grouped by the subsystem they have in other AGORA2 strains.

- dCMP + H2O + H+ <-> dUMP + Ammonium in the cytoplasm. DCMP Deaminase (EC 3.5.4.12), encoded by Lachnobacterium_bovis_AE2004__.RAST.CDS.288 or Lachnobacterium_bovis_AE2004__.RAST.CDS.3.
- Deoxycytidine + H2O + H+ -> Deoxyuridine + Ammonium in the cytoplasm. Deoxycytidine Deaminase (EC 3.5.4.5), encoded by Lachnobacterium_bovis_AE2004__.RAST.CDS.1221.
- dUTP + H2O -> dUMP + H+ + Diphosphate in the cytoplasm. DUTP Diphosphatase (EC 3.6.1.-, 3.6.1.23, 3.6.1.9), encoded by Lachnobacterium_bovis_AE2004__.RAST.CDS.1989.
- H2O + P1,P4-Bis(5-uridyl) tetraphosphate; UppppU <-> 2 H+ + UMP + UTP in the cytoplasm. P1,P4-Bis(5-nucleosyl)-tetraphosphate nucleotidohydrolase (EC 3.6.1.17), encoded by Lachnobacterium_bovis_AE2004__.RAST.CDS.2722.
- Cytidine + H2O + H+ -> Ammonium + Uridine in the cytoplasm. Cytidine Deaminase (EC 3.5.4.5), encoded by Lachnobacterium_bovis_AE2004__.RAST.CDS.1221.
- phosphate + Uridine <-> alpha-D-Ribose 1-phosphate + uracil in the cytoplasm. Pyrimidine-Nucleoside Phosphorylase (Uracil) (EC 2.4.2.2, 2.4.2.3), encoded by Lachnobacterium_bovis_AE2004__.RAST.CDS.2319.
- cytosine + alpha-D-Ribose 1-phosphate <-> Cytidine + phosphate in the cytoplasm. pyrimidine nucleoside phosphorylase cytosine (EC 2.4.2.2), encoded by Lachnobacterium_bovis_AE2004__.RAST.CDS.2319.